2-deoxy-D-ribose 1-phosphate degradation in Geomicrobium halophilum

Class: Carbohydrate degradation. Proteins placed by automatic annotation (unreviewed entries).

Sub-pathway: D-glyceraldehyde 3-phosphate and acetaldehyde from 2-deoxy-alpha-D-ribose 1-phosphate
Step 2 of 2: deoxyribose-phosphate aldolase (EC 4.1.2.4). Genes: deoC (HNR44_000088, A0A841PHB5)
  2-deoxy-D-ribose 5-phosphate = D-glyceraldehyde 3-phosphate + acetaldehyde [RHEA:12821]
